AGORA2 Salmonella enterica subsp enterica serovar Agona str 01 O 05: Squalene and cholesterol synthesis
Organism: Salmonella enterica subsp enterica serovar Agona str 01 O 05
4 reactions and 7 genes.

1. Diphosphomevalonate Decarboxylase, Cytosol (DPMVDc)
   (R)-5-Diphosphomevalonate + ATP -> ADP + Carbon dioxide + Isopentenyl diphosphate + hydrogenphosphate  (cytosol)
   Genes: WP_000137618.1
   MetaNetX MNXR68753

2. Isopentenyl-Diphosphate D-Isomerase (IPDDI), EC 5.3.3.2
   Isopentenyl diphosphate <-> Dimethylallyl diphosphate  (cytosol)
   Genes: SA01_RS08095 or WP_000133992.1
   Rhea 23287; KEGG R01123; MetaNetX MNXR100796

3. (2E,6E)-farnesyl-diphosphate diphosphate-lyase(alpha-farnesene-forming) (FDPDPL)
   Farnesyl diphosphate <-> alpha-Farnesene + Diphosphate  (cytosol)
   Genes: WP_000918457.1 or SA01_RS12720

4. Mevalonate Kinase (ATP) Cytosol (MEVK1c)
   ATP + (R)-mevalonate -> (R)-5-phosphonatomevalonate(3-) + ADP + proton  (cytosol)
   Genes: SA01_RS21340 or WP_001219283.1
   MetaNetX MNXR3507

Genes: WP_000137618.1, WP_000918457.1, SA01_RS12720, SA01_RS08095, WP_000133992.1, SA01_RS21340, WP_001219283.1